Organism: Naegleria fowleri. Proteins placed by automatic annotation (unreviewed entries).

Sub-pathway: D-glyceraldehyde 3-phosphate and glycerone phosphate from D-glucose
Step 2 of 4: glucose-6-phosphate isomerase (EC 5.3.1.9). Genes: pgi (FDP41_013377, A0A6A5BQ42)
  alpha-D-glucose 6-phosphate = beta-D-fructose 6-phosphate [RHEA:11816]
Step 4 of 4: fructose-bisphosphate aldolase (EC 4.1.2.13). Genes: FDP41_008136 (A0A6A5BF81)
  beta-D-fructose 1,6-bisphosphate = D-glyceraldehyde 3-phosphate + dihydroxyacetone phosphate [RHEA:14729]

Sub-pathway: D-glyceraldehyde 3-phosphate from glycerone phosphate
Step 1 of 1: triose-phosphate isomerase (EC 5.3.1.1). Genes: FDP41_012394 (A0A6A5BWU3)
  D-glyceraldehyde 3-phosphate = dihydroxyacetone phosphate [RHEA:18585]

Sub-pathway: pyruvate from D-glyceraldehyde 3-phosphate
Step 1 of 5: glyceraldehyde-3-phosphate dehydrogenase (phosphorylating) (EC 1.2.1.12); glyceraldehyde-3-phosphate dehydrogenase (NAD(P)(+)) (phosphorylating) (EC 1.2.1.59). Genes: NF0055660 (A0A4V8H039)
  D-glyceraldehyde 3-phosphate + phosphate + NAD(+) = (2R)-3-phospho-glyceroyl phosphate + NADH + H(+) [RHEA:10300]
Step 2 of 5: phosphoglycerate kinase (EC 2.7.2.3). Genes: FDP41_010892 (A0A6A5BXT8)
  (2R)-3-phosphoglycerate + ATP = (2R)-3-phospho-glyceroyl phosphate + ADP [RHEA:14801]
Step 5 of 5: pyruvate kinase (EC 2.7.1.40). Genes: FDP41_009666 (A0A6A5BD15), FDP41_009391 (A0A6A5BEZ0)
  pyruvate + ATP = phosphoenolpyruvate + ADP + H(+) [RHEA:18157]

Not placed at a step:
Other members. Genes: FDP41_008135 (A0A6A5BG19), FDP41_001645 (A0A6A5BXC3)

Pathway: glycolysis (carbohydrate degradation) in Naegleria fowleri.
